# Cell wall organisation > pectin > rhamnogalacturonan II > biosynthesis > 2-keto-3-deoxymanno-octulosonic acid (KDO) biosynthesis > CMP-KDO synthetase

Organism: Eucalyptus grandis
Source: MapMan bin assignment (PLAZA 5.0)

Genes assigned to this bin (2):
- LOC104451508 (3-deoxy-manno-octulosonate cytidylyltransferase, mitochondrial)
- LOC104448434 (3-deoxy-manno-octulosonate cytidylyltransferase, mitochondrial)

Identifier: 21.3.3.1.2.3
Parent bin: Cell wall organisation > pectin > rhamnogalacturonan II > biosynthesis > 2-keto-3-deoxymanno-octulosonic acid (KDO) biosynthesis
